Pathway: One carbon pool by folate - Solidesulfovibrio magneticus
KEGG pathway dma00670
Organism: Solidesulfovibrio magneticus (Prokaryotes > Bacteria > Thermodesulfobacteriota > Solidesulfovibrio)
Projected from a reference pathway through KEGG orthologs, so not all of it need apply to this organism.
Class: Metabolism > Metabolism of cofactors and vitamins

C1-unit interconversion, prokaryotes (module M00140, partly present)
Step 1: Tetrahydrofolate <=> 5,10-Methylenetetrahydrofolate. 5,10-Methylenetetrahydrofolate + Glycine + H2O <=> Tetrahydrofolate + L-Serine (R00945, EC 2.1.2.1). Catalysed by glycine hydroxymethyltransferase: glyA (DMR_14920), glyA (DMR_39990).
Step 2: 5,10-Methylenetetrahydrofolate <=> 5,10-Methenyltetrahydrofolate. 5,10-Methylenetetrahydrofolate + NADP+ <=> 5,10-Methenyltetrahydrofolate + NADPH (R01220, EC 1.5.1.5). Catalysed by methylenetetrahydrofolate dehydrogenase (NADP+) / methenyltetrahydrofolate cyclohydrolase: folD (DMR_11650).
Step 3: 5,10-Methenyltetrahydrofolate <=> 10-Formyltetrahydrofolate. 5,10-Methenyltetrahydrofolate + H2O <=> 10-Formyltetrahydrofolate + H+ (R01655, EC 3.5.4.9). Catalysed by methylenetetrahydrofolate dehydrogenase (NADP+) / methenyltetrahydrofolate cyclohydrolase: folD.
Step 4: 10-Formyltetrahydrofolate <=> Tetrahydrofolate. Reaction R00943. No gene is listed for this step.

Methionine degradation (module M00035, partly present)
Step 1: L-Methionine => S-Adenosyl-L-methionine. Orthophosphate + Diphosphate + S-Adenosyl-L-methionine <=> ATP + L-Methionine + H2O (R00177, EC 2.5.1.6). Catalysed by S-adenosylmethionine synthetase: metK (DMR_42050).
Step 2: S-Adenosyl-L-methionine => S-Adenosyl-L-homocysteine. Reaction R04858. No gene is listed for this step.
Step 3: S-Adenosyl-L-homocysteine => L-Homocysteine. S-Adenosyl-L-homocysteine + H2O <=> Adenosine + L-Homocysteine (R00192, EC 3.13.2.1). Catalysed by adenosylhomocysteinase: ahcY (DMR_43440).
Step 4: L-Serine + L-Homocysteine => L-Cystathionine. Reaction R01290. No gene is listed for this step.

Further reactions
  5-Methyltetrahydrofolate <=> Tetrahydrofolate. 5-Methyltetrahydrofolate + L-Homocysteine <=> Tetrahydrofolate + L-Methionine (R00946, EC 2.1.1.13). Catalysed by 5-methyltetrahydrofolate--homocysteine methyltransferase: metH (DMR_21130).
  Tetrahydrofolate <=> 5,10-Methylenetetrahydrofolate. [Protein]-S8-aminomethyldihydrolipoyllysine + Tetrahydrofolate <=> Dihydrolipoylprotein + 5,10-Methylenetetrahydrofolate + Ammonia (R04125, EC 2.1.2.10). Catalysed by glycine cleavage system T protein (aminomethyltransferase): gcvT (DMR_18240).
  5,10-Methylenetetrahydrofolate <=> Tetrahydrofolate. 5,10-Methylenetetrahydrofolate + dUMP + NADPH + H+ <=> Tetrahydrofolate + dTMP + NADP+ (R06613, EC 2.1.1.148). Catalysed by thymidylate synthase (FAD): thyX (DMR_30810).
  5,10-Methylenetetrahydrofolate => 5-Methyltetrahydrofolate. 5-Methyltetrahydrofolate + NAD+ <=> 5,10-Methylenetetrahydrofolate + NADH + H+ (R07168, EC 1.5.1.54). Catalysed by methylenetetrahydrofolate reductase (NADH): metF (DMR_16040).
  5,10-Methenyltetrahydrofolate => Folinic acid. Folinic acid <=> 5,10-Methenyltetrahydrofolate + H2O (R02300, EC 2.1.2.10). Catalysed by glycine cleavage system T protein (aminomethyltransferase): gcvT.
  Folinic acid => 5,10-Methenyltetrahydrofolate. ATP + Folinic acid + H+ <=> ADP + Orthophosphate + 5,10-Methenyltetrahydrofolate (R02301, EC 6.3.3.2). Catalysed by 5-formyltetrahydrofolate cyclo-ligase: DMR_23210.
  5,10-Methenyltetrahydrofolate => Tetrahydrofolate. 5'-Phosphoribosylglycinamide + 5,10-Methenyltetrahydrofolate + H2O <=> 5'-Phosphoribosyl-N-formylglycinamide + Tetrahydrofolate (R04326, EC 2.1.2.2). Catalysed by phosphoribosylglycinamide formyltransferase 1: purN (DMR_44060).
  10-Formyltetrahydrofolate => Tetrahydrofolate. 10-Formyltetrahydrofolate + H2O <=> Formate + Tetrahydrofolate (R00944, EC 3.5.1.10). Catalysed by formyltetrahydrofolate deformylase: purU (DMR_12050).
  10-Formyltetrahydrofolate <=> Tetrahydrofolate. 10-Formyltetrahydrofolate + 5'-Phosphoribosylglycinamide <=> Tetrahydrofolate + 5'-Phosphoribosyl-N-formylglycinamide (R04325, EC 2.1.2.2). Catalysed by phosphoribosylglycinamide formyltransferase 1: purN.
  10-Formyltetrahydrofolate <=> Tetrahydrofolate. 10-Formyltetrahydrofolate + 1-(5'-Phosphoribosyl)-5-amino-4-imidazolecarboxamide <=> Tetrahydrofolate + 1-(5'-Phosphoribosyl)-5-formamido-4-imidazolecarboxamide (R04560, EC 2.1.2.3). Catalysed by phosphoribosylaminoimidazolecarboxamide formyltransferase / IMP cyclohydrolase: purH (DMR_03270).

Other genes on the map
  gcvPA (DMR_31780): glycine dehydrogenase [decarboxylating] subunit 1 [K00282; EC 1.4.4.2]
  gcvPB (DMR_31790): glycine dehydrogenase [decarboxylating] subunit 2 [K00283; EC 1.4.4.2]
  DMR_31800: putative dihydrolipoamide dehydrogenase [K00382; EC 1.8.1.4]
  gcvH (DMR_31770): glycine cleavage system H protein [K02437]

Modules complete in this genome
  Glycine cleavage system (M00621)
